PWY-8346 in Undaria pinnatifida
Subsystem of phaeogem Undaria pinnatifida, a genome-scale metabolic model of Undaria pinnatifida. It holds 3 reactions and 4 genes.

- 4-aminobutanoate + 2-oxoglutarate <=> L-glutamate + succinate semialdehyde in the cytosol. 4-Aminobutanoate:2-oxoglutarate aminotransferase, encoded by UNPIN0615CG0030.
- succinate semialdehyde + H2O + NAD+ => succinate + NADH + 2 H+ in the cytosol. Succinate-semialdehyde:NAD+ oxidoreductase, encoded by UNPIN0017CG0270.
- 2-oxoglutarate + L-glutamine + 2 a reduced ferredoxin [iron-sulfur] cluster + 2 H+ => 2 L-glutamate + 2 an oxidized ferredoxin [iron-sulfur] cluster in the cytosol. L-glutamate:ferredoxin oxidoreductase (transaminating), encoded by (UNPIN0002CG0440) or (UNPIN0706CG0040).